Propanoate metabolism in unclassified Erysipelotrichaceae (metagenomic species pangenome msp_0837)
Subsystem of Gut microbiome atlas model msp_0837, a genome-scale metabolic model of unclassified Erysipelotrichaceae (metagenomic species pangenome msp_0837). It holds 5 reactions.
The model file names no subsystems; reactions are grouped by the subsystem or pathway that their identifiers have in BiGG, VMH, KEGG or MetaCyc, so a group may be only a fragment of its pathway.

1. Propane-1,2-diol:NAD+ oxidoreductase (rxn01615), EC 1.1.1.77
   NADH + H+ + L-Lactaldehyde → NAD + 1,2-Propanediol  (cytosol)

2. Acetyl-CoA:formate C-acetyltransferase (rxn04794), EC 2.3.1.54
   CoA + 2-Oxobutyrate → Formate + Propionyl-CoA  (cytosol)

3. acetyl-CoA:phosphate acetyltransferase (rxn00670), EC 2.3.1.8
   Phosphate + H+ + Propionyl-CoA ⇌ CoA + Propionyl phosphate  (cytosol)

4. ATP:acetate phosphotransferase (rxn00985), EC 2.7.2.1, 2.7.2.15
   ADP + Propionyl phosphate → ATP + H+ + Propionate  (cytosol)

5. 2-oxobutanoate:ferredoxin 2-oxidoreductase (CoA-propanoylating) (rxn14178), EC 1.2.7.1, 1.2.7.2
   CoA + 2-Oxobutyrate + 2 Oxidizedferredoxin ⇌ CO2 + 2 H+ + Propionyl-CoA + 2 Reducedferredoxin  (cytosol)